Propanoate metabolism in Methanosarcina mazei S-6
Subsystem of KBase model GCF_000970205.1, a genome-scale metabolic model of Methanosarcina mazei S-6. It holds 3 reactions and 3 genes.
The model file names no subsystems; reactions are grouped by the subsystem or pathway that their identifiers have in BiGG, VMH, KEGG or MetaCyc, so a group may be only a fragment of its pathway.

reaction | equation | compartment | EC | gene rule | PMID
Propanoate:CoA ligase (ADP-forming) | ATP + CoA + Propionate <=> ADP + Phosphate + Propionyl-CoA | cytosol | 6.2.1.13 | MSMAS_RS04985 | -
propanoyl-CoA:phosphate propanoyltransferase | Phosphate + Propionyl-CoA <=> CoA + Propionyl phosphate | cytosol | 2.3.1.-, 2.3.1.222, 2.3.1.8 | pta [MSMAS_RS04280] | -
ATP:propanoate phosphotransferase | ATP + Propionate <=> ADP + Propionyl phosphate | cytosol | 2.7.2.1, 2.7.2.15 | MSMAS_RS04285 | -

Genes: pta, MSMAS_RS04985, MSMAS_RS04285